Organism: Azotobacter vinelandii DJ ATCC BAA-1303, genome GCF_000021045.1 (Gammaproteobacteria); 8 of 9 orthologous groups of one pathway present.

- UbiC, Chorismate lyase (COG3161; EC 4.1.3.40): AVIN_RS22180 (WP_012703313.1, 183 aa)
- UbiA, 4-hydroxybenzoate polyprenyltransferase (COG0382; EC 2.5.1.39): AVIN_RS22185 (WP_012703314.1, 295 aa)
- UbiD, 3-polyprenyl-4-hydroxybenzoate decarboxylase catalytic subunit (COG0043; EC 4.1.1.98): AVIN_RS21670 (WP_012703207.1, 488 aa)
- UbiX, 3-polyprenyl-4-hydroxybenzoate decarboxylase partner subunit (COG0163; EC 2.5.1.129): AVIN_RS03730 (WP_012699474.1, 210 aa)
- UbiH, 2-polyprenyl-6-methoxyphenol hydroxylase (COG0654; EC 1.14.13.240): AVIN_RS06575 (WP_012700074.1, 394 aa), AVIN_RS15435 (WP_012701928.1, 405 aa), AVIN_RS21625 (WP_012703198.1, 405 aa), AVIN_RS21630 (WP_012703199.1, 395 aa)
- AarF, Probable protein kinase of UbiI (COG0661): AVIN_RS20720 (WP_012703024.1, 537 aa)
- UbiG, 2-polyprenyl-6-hydroxyphenol methylase (COG2227; EC 2.1.1.222): AVIN_RS03385 (WP_012699397.1, 252 aa), AVIN_RS07220 (WP_012700207.1, 232 aa), AVIN_RS12670 (WP_072432748.1, 409 aa)
- COQ7, Demethoxyubiquinone hydroxylase (COG2941; EC 1.14.99.60): AVIN_RS21040 (WP_012703079.1, 215 aa)
Not found in this genome: COQ4 (COG5031)

Pathway or system: Ubiquinone biosynthesis.
